PHAs Metabolism in Luminiphilus syltensis NOR5 1B
Subsystem of EMBL GEMs Luminiphilus syltensis NOR5 1B, a genome-scale metabolic model of Luminiphilus syltensis NOR5 1B. It holds 24 reactions and 3 genes.
The model file names no subsystems; reactions are grouped by the subsystem or pathway that their identifiers have in BiGG, VMH, KEGG or MetaCyc, so a group may be only a fragment of its pathway.

1. 3 Hydroxyacyl ACPCoA Transacylase (3HAACOAT100)
   (R)-3-Hydroxydecanoyl-[acyl-carrier protein] + Coenzyme A <=> Acyl carrier protein + (R)-Hydroxydecanoyl-CoA  (cytosol)

2. 3 Hydroxyacyl ACPCoA Transacylase (3HAACOAT120)
   (R)-3-Hydroxydodecanoyl-[acyl-carrier protein] + Coenzyme A <=> Acyl carrier protein + (R)-3-Hydroxydodecanoyl-CoA  (cytosol)

3. 3 Hydroxyacyl ACPCoA Transacylase (3HAACOAT140)
   (R)-3-Hydroxytetradecanoyl-[acyl-carrier protein] + Coenzyme A <=> Acyl carrier protein + (R)-3-hydroxytetradecanoyl-coa  (cytosol)

4. 3 Hydroxyacyl ACPCoA Transacylase (3HAACOAT60)
   (R)-3-Hydroxyhexanoyl-[acyl-carrier protein] + Coenzyme A <=> Acyl carrier protein + (R)-Hydroxyhexanoyl-CoA  (cytosol)

5. 3 Hydroxyacyl ACPCoA Transacylase (3HAACOAT80)
   (R)-3-Hydroxyoctanoyl-[acyl-carrier protein] + Coenzyme A <=> Acyl carrier protein + (R)-Hydroxyoctanoyl-CoA  (cytosol)

6. PHAPC80
   (R)-Hydroxyoctanoyl-CoA + Medium-chain length Polyhydroxyalkanoate growing. => Coenzyme A + C8:0-Medium-chain length Polyhydroxyalkanoate.  (cytosol)
   Genes: WP_009019592.1

7. DPHAPC80
   Coenzyme A + C8:0-Medium-chain length Polyhydroxyalkanoate. => (R)-Hydroxyoctanoyl-CoA + Medium-chain length Polyhydroxyalkanoate growing.  (cytosol)
   Genes: WP_009020050.1

8. 3R  3 Hydroxyacyl CoANADP oxidoreductase (RHACOAR80), EC 1.1.1.36
   3-Oxooctanoyl-CoA + H+ + Nicotinamide adenine dinucleotide phosphate - reduced <=> Nicotinamide adenine dinucleotide phosphate + (R)-Hydroxyoctanoyl-CoA  (cytosol)
   Genes: WP_009018973.1

9. PHAPC100
   (R)-Hydroxydecanoyl-CoA + Medium-chain length Polyhydroxyalkanoate growing. => Coenzyme A + C10:0-Medium-chain length Polyhydroxyalkanoate.  (cytosol)
   Genes: WP_009019592.1

10. DPHAPC100
   Coenzyme A + C10:0-Medium-chain length Polyhydroxyalkanoate. => (R)-Hydroxydecanoyl-CoA + Medium-chain length Polyhydroxyalkanoate growing.  (cytosol)
   Genes: WP_009020050.1

11. 3R  3 Hydroxyacyl CoANADP oxidoreductase (RHACOAR100), EC 1.1.1.36
   3-Oxodecanoyl-CoA + H+ + Nicotinamide adenine dinucleotide phosphate - reduced <=> Nicotinamide adenine dinucleotide phosphate + (R)-Hydroxydecanoyl-CoA  (cytosol)
   Genes: WP_009018973.1

12. PHAPC120
   (R)-3-Hydroxydodecanoyl-CoA + Medium-chain length Polyhydroxyalkanoate growing. => Coenzyme A + C12:0-Medium-chain length Polyhydroxyalkanoate.  (cytosol)
   Genes: WP_009019592.1

13. DPHAPC120
   Coenzyme A + C12:0-Medium-chain length Polyhydroxyalkanoate. => (R)-3-Hydroxydodecanoyl-CoA + Medium-chain length Polyhydroxyalkanoate growing.  (cytosol)
   Genes: WP_009020050.1

14. R  Hydroxyacyl CoANADP oxidoreductase (RHACOAR120)
   3-Oxododecanoyl-CoA + H+ + Nicotinamide adenine dinucleotide phosphate - reduced <=> Nicotinamide adenine dinucleotide phosphate + (R)-3-Hydroxydodecanoyl-CoA  (cytosol)
   Genes: WP_009018973.1

15. PHAPC121
   (R)-Hydroxydodecanoyl-5-en-CoA + Medium-chain length Polyhydroxyalkanoate growing. => Coenzyme A + C12:1-Medium-chain length Polyhydroxyalkanoate.  (cytosol)
   Genes: WP_009019592.1

16. DPHAPC121
   Coenzyme A + C12:1-Medium-chain length Polyhydroxyalkanoate. => (R)-Hydroxydodecanoyl-5-en-CoA + Medium-chain length Polyhydroxyalkanoate growing.  (cytosol)
   Genes: WP_009020050.1

17. PHAPC140
   (R)-3-hydroxytetradecanoyl-coa + Medium-chain length Polyhydroxyalkanoate growing. => Coenzyme A + C14:0-Medium-chain length Polyhydroxyalkanoate.  (cytosol)
   Genes: WP_009019592.1

18. DPHAPC140
   Coenzyme A + C14:0-Medium-chain length Polyhydroxyalkanoate. => (R)-3-hydroxytetradecanoyl-coa + Medium-chain length Polyhydroxyalkanoate growing.  (cytosol)
   Genes: WP_009020050.1

19. 3R  3 Hydroxyacyl CoANADP oxidoreductase (RHACOAR140), EC 1.1.1.36
   3-Oxotetradecanoyl-CoA + H+ + Nicotinamide adenine dinucleotide phosphate - reduced <=> Nicotinamide adenine dinucleotide phosphate + (R)-3-hydroxytetradecanoyl-coa  (cytosol)
   Genes: WP_009018973.1

20. PHAPC141
   (R)-3-hydroxy-cis-myristol-7-eoyl-CoA + Medium-chain length Polyhydroxyalkanoate growing. => Coenzyme A + C14:1-Medium-chain length Polyhydroxyalkanoate.  (cytosol)
   Genes: WP_009019592.1

21. DPHAPC141
   Coenzyme A + C14:1-Medium-chain length Polyhydroxyalkanoate. => (R)-3-hydroxy-cis-myristol-7-eoyl-CoA + Medium-chain length Polyhydroxyalkanoate growing.  (cytosol)
   Genes: WP_009020050.1

22. PHAPC60
   (R)-Hydroxyhexanoyl-CoA + Medium-chain length Polyhydroxyalkanoate growing. => Coenzyme A + C6:0-Medium-chain length Polyhydroxyalkanoate  (cytosol)
   Genes: WP_009019592.1

23. DPHAPC60
   Coenzyme A + C6:0-Medium-chain length Polyhydroxyalkanoate => (R)-Hydroxyhexanoyl-CoA + Medium-chain length Polyhydroxyalkanoate growing.  (cytosol)
   Genes: WP_009020050.1

24. 3R  3 Hydroxyacyl CoANADP oxidoreductase (RHACOAR60), EC 1.1.1.36
   3-Oxohexanoyl-CoA + H+ + Nicotinamide adenine dinucleotide phosphate - reduced <=> Nicotinamide adenine dinucleotide phosphate + (R)-Hydroxyhexanoyl-CoA  (cytosol)
   Genes: WP_009018973.1

Genes: WP_009020050.1, WP_009019592.1, WP_009018973.1